Organism: Xenopus tropicalis

Inferred computationally, by protein orthology, from the curated human pathway; names of forms and residue numbers follow that pathway's proteins.

Steps, following the curated links (steps without a link are placed after those that make their inputs):

(1) cholesterol(in) = cholesterol(out)
Equation: STARD3:STARD3NL, STARD4,6:CHOL [cytosol] → CHOL [mitochondrial inner membrane] + STARD3:STARD3NL, STARD4,6 [cytosol]
Catalyst: STAR [mitochondrial intermembrane space], molecular carrier activity
Where:
  STARD3:STARD3NL, STARD4,6:CHOL = complex of CHOL, STARD3:STARD3NL, STARD4,6
  CHOL = cholesterol
  STARD3:STARD3NL, STARD4,6 = any of STARD3:STARD3NL, STARD4, STARD6
  STARD3:STARD3NL = complex of STARD3, stard3nl
References, PMID: 25542846, 16709157, 8948562, 12011452, 11181954, 16973755
Next: step 2

(2) Oxidation of cholesterol
Equation: H+ [mitochondrial matrix] + CHOL [mitochondrial inner membrane] + O2 [mitochondrial matrix] + NADPH [mitochondrial matrix] → NADP+ [mitochondrial matrix] + 22b-HCHOL [mitochondrial inner membrane] + H2O [mitochondrial matrix]
Catalyst: CYP11A1:FDXR:FDX1,FDX1L (red.) [mitochondrial matrix], cholesterol monooxygenase (side-chain-cleaving) activity (active unit: cyp11a1) (EC 1.14.15.6)
Where:
  22b-HCHOL = (22S)-22-hydroxycholesterol
  CYP11A1:FDXR:FDX1,FDX1L (red.) = complex of FDXR, cyp11a1, Reduced Ferredoxin
  Reduced Ferredoxin = any of FDX1 (red.), FDX2 (reduced)
  FDX1 (red.) = complex of FDX1, (2Fe-2S)(1+)
  (2Fe-2S)(1+) = di-mu-sulfido-diiron(1+)
  FDX2 (reduced) = complex of (2Fe-2S)(1+), FDX2
References, PMID: 9578606, 3024157
Next: step 3

(3) Oxidation of 22beta-hydroxycholesterol to 20alpha,22beta-hydroxycholesterol
Equation: H+ [mitochondrial matrix] + 22b-HCHOL [mitochondrial inner membrane] + O2 [mitochondrial matrix] + NADPH [mitochondrial matrix] → 20a,22b-DHCHOL [mitochondrial inner membrane] + NADP+ [mitochondrial matrix] + H2O [mitochondrial matrix]
Catalyst: CYP11A1:FDXR:FDX1,FDX1L (red.) [mitochondrial matrix], cholesterol monooxygenase (side-chain-cleaving) activity (active unit: cyp11a1) (EC 1.14.15.6)
Where:
  20a,22b-DHCHOL = (20R,22R)-20,22-dihydroxycholesterol
References, PMID: 9578606, 3024157
Next: step 4

(4) CYP11A1 cleaves 20a,22b-DHCHOL
Equation: 2 CYP11A1:FDXR:FDX1,FDX1L (red.) [mitochondrial matrix] + 2 H+ [mitochondrial matrix] + 20a,22b-DHCHOL [mitochondrial inner membrane] + O2 [mitochondrial matrix] + 2 NADPH [mitochondrial matrix] → 2 CYP11A1:FDXR:FDX1,FDX1L (ox.) [mitochondrial matrix] + 2 NADP+ [mitochondrial matrix] + PREG [mitochondrial matrix] + ISCAL [mitochondrial matrix] + 2 H2O [mitochondrial matrix]
Catalyst: CYP11A1:FDXR:FDX1,FDX1L (red.) [mitochondrial matrix], cholesterol monooxygenase (side-chain-cleaving) activity (active unit: cyp11a1) (EC 1.14.15.6)
Where:
  CYP11A1:FDXR:FDX1,FDX1L (ox.) = complex of FDXR, cyp11a1, Oxidized Ferredoxin
  Oxidized Ferredoxin = any of FDX1 (ox.), FDX2 (oxidized)
  FDX1 (ox.) = complex of (2Fe-2S)2+, FDX1
  (2Fe-2S)2+ = di-mu-sulfido-diiron(2+)
  FDX2 (oxidized) = complex of (2Fe-2S)2+, FDX2
  PREG = pregnenolone
  ISCAL = 4-methylpentanal
References, PMID: 9578606, 3024157, 21636783

(5) Reduction of isocaproaldehyde to 4-methylpentan-1-ol
Equation: H+ + ISCAL + NADPH → MePeOH + NADP+
Compartment: cytosol
Catalyst: AKR1B1, aldose reductase (NADPH) activity (EC 1.1.1.21)
Where:
  MePeOH = 4-methylpentan-1-ol
References, PMID: 8645003, 15181092

Genes (10): akr1b1, cyp11a1, fdx1, fdx2, fdxr, star, stard3, stard3nl, stard4, stard6

Pathway: Pregnenolone biosynthesis
Reactome R-XTR-196108; GO: C21-steroid hormone biosynthetic process (GO:0006700)

Part of: Metabolism of steroid hormones

References, PMID: 11181954, 15583024